Gut microbiome atlas model msp_0830: Lysine biosynthesis
Organism: unclassified Rhodospirillaceae (metagenomic species pangenome msp_0830)
8 reactions.
The model file names no subsystems; reactions are grouped by the subsystem or pathway that their identifiers have in BiGG, VMH, KEGG or MetaCyc, so a group may be only a fragment of its pathway.

1. N6-Acetyl-LL-2,6-diaminoheptanedioate amidohydrolase, EC 3.5.1.47
   H2O + N-acetyl-LL-2,6-diaminopimelate => Acetate + LL-2,6-Diaminopimelate  (cytosol)

2. N-Succinyl-LL-2,6-diaminoheptanedioate amidohydrolase, EC 3.5.1.18
   H2O + N-Succinyl-L-2,6-diaminopimelate <=> Succinate + LL-2,6-Diaminopimelate  (cytosol)

3. LL-2,6-Diaminoheptanedioate 2-epimerase, EC 5.1.1.7
   LL-2,6-Diaminopimelate <=> meso-2,6-Diaminopimelate  (cytosol)

4. UDP-N-acetylmuramoyl-L-alanyl-D-glutamate:meso-2,6-, EC 6.3.2.13
   ATP + meso-2,6-Diaminopimelate + UDP-N-acetylmuramoyl-L-alanyl-D-glutamate => ADP + Phosphate + H+ + UDP-N-acetylmuramoyl-L-alanyl-D-gamma-glutamyl-meso-2-6-diaminopimelate  (cytosol)

5. UDP-N-acetylmuramoyl-L-alanyl-D-glutamyl-meso-2,6-, EC 6.3.2.10, 6.3.2.15
   ATP + Ala-Ala + UDP-N-acetylmuramoyl-L-alanyl-D-gamma-glutamyl-meso-2-6-diaminopimelate => ADP + Phosphate + H+ + UDP-N-acetylmuramoyl-L-alanyl-D-glutamyl-6-carboxy-L-lysyl-D-alanyl- D-alanine  (cytosol)

6. 2,3,4,5-Tetrahydrodipicolinate:NADP+ oxidoreductase, EC 1.3.1.26
   NADP + tetrahydrodipicolinate <=> NADPH + H+ + Dihydrodipicolinate  (cytosol)

7. Acetyl-CoA:L-2,3,4,5-tetrahydrodipicolinate N2-acetyltransferase, EC 2.3.1.89
   H2O + Acetyl-CoA + tetrahydrodipicolinate <=> CoA + L-2-Acetamido-6-oxopimelate  (cytosol)

8. Acetyl-L,L-diaminopimelate aminotransferase, EC 2.6.1.-
   2-Oxoglutarate + N-acetyl-LL-2,6-diaminopimelate <=> L-Glutamate + L-2-Acetamido-6-oxopimelate  (cytosol)